One subsystem of EMBL GEMs Streptomyces monomycini NRRL B 24309, a genome-scale metabolic model of Streptomyces monomycini NRRL B 24309: 21 reactions and 19 genes.
The model file names no subsystems; reactions are grouped by the subsystem or pathway that their identifiers have in BiGG, VMH, KEGG or MetaCyc, so a group may be only a fragment of its pathway.

- H2O + (S)-3-Hydroxyisobutyryl-CoA -> CoA + H+ + 3-Hydroxy-2-methylpropanoate in the cytosol. 3-hydroxyisobutyryl-CoA hydrolase (EC 3.1.2.4), no gene assigned.
- NAD+ + 3-Hydroxy-2-methylpropanoate -> H+ + NADH + (S)-Methylmalonate semialdehyde in the cytosol. 3-hydroxyisobutyrate dehydrogenase (EC 1.1.1.35), encoded by WP_030019022.1.
- O2 + 2 Isobutyryl-CoA -> 2 H2O + 2 2-Methylprop-2-enoyl-CoA in the cytosol. Acyl CoA dehydrogenase  isobutyryl CoA (EC 1.3.99.2), encoded by WP_030018894.1 or WP_030019040.1.
- (R)-2,3-Dihydroxy-3-methylbutanoate -> 3-Methyl-2-oxobutanoate + H2O in the cytosol. Dihydroxy-acid dehydratase (2,3-dihydroxy-3-methylbutanoate) (EC 4.2.1.9), encoded by WP_030023586.1.
- 3-Methyl-2-oxobutanoate + Acetyl-CoA + H2O -> 3-Carboxy-3-hydroxy-4-methylpentanoate + CoA + H+ in the cytosol. 2-isopropylmalate synthase (EC 2.3.3.13), encoded by WP_030018333.1 or WP_030021958.1.
- 2-Isopropylmaleate + H2O <-> 3-Carboxy-3-hydroxy-4-methylpentanoate in the cytosol. 2-isopropylmalate hydratase (EC 4.2.1.33), encoded by WP_030018362.1 and WP_030018363.1.
- H2O + NAD+ + L-Valine <-> 3-Methyl-2-oxobutanoate + H+ + NADH + Ammonium in the cytosol. Valine dehydrogenase (EC 1.4.1.23, 1.4.1.9), encoded by WP_030024844.1.
- 2-Oxoglutarate + L-Valine <-> 3-Methyl-2-oxobutanoate + L-Glutamate in the cytosol. Valine transaminase (EC 2.6.1.6), encoded by WP_030018326.1 or WP_030024214.1.
- 3-Methyl-2-oxobutanoate + L-Alanine -> Pyruvate + L-Valine in the cytosol. Valine-pyruvate aminotransferase (EC 2.6.1.66), encoded by WP_078624442.1.
- 2-Oxobutanoate + H+ + Pyruvate -> (S)-2-Aceto-2-hydroxybutanoate + CO2 in the cytosol. 2-aceto-2-hydroxybutanoate synthase (EC 2.2.1.6), no gene assigned.
- (S)-2-Aceto-2-hydroxybutanoate + H+ + NADPH <-> (R)-2,3-Dihydroxy-3-methylpentanoate + NADP+ in the cytosol. Ketol-acid reductoisomerase (2-Acetolactate) (EC 1.1.1.86), encoded by WP_030018316.1.
- (R)-2,3-Dihydroxy-3-methylpentanoate -> (S)-3-Methyl-2-oxopentanoate + H2O in the cytosol. Dihydroxy-acid dehydratase (2,3-dihydroxy-3-methylpentanoate) (EC 4.2.1.9), encoded by WP_030023586.1.
- 2-Oxoglutarate + L-Isoleucine <-> (S)-3-Methyl-2-oxopentanoate + L-Glutamate in the cytosol. Isoleucine transaminase (EC 2.6.1.42), encoded by WP_030018326.1 or WP_030024214.1.
- 2-Oxoglutarate + L-Leucine <-> 4-Methyl-2-oxopentanoate + L-Glutamate in the cytosol. Leucine transaminase (EC 2.6.1.67), encoded by WP_030018326.1 or WP_030024214.1.
- H2O + L-Leucine + NAD+ <-> 4-Methyl-2-oxopentanoate + H+ + NADH + Ammonium in the cytosol. L leucine dehydrogenase (EC 1.4.1.9), encoded by WP_030024844.1.
- H+ + 2 Pyruvate -> (S)-2-Acetolactate + CO2 in the cytosol. Acetolactate synthase (EC 2.2.1.6), encoded by (WP_030018314.1 and WP_030018315.1) or (WP_030018315.1 and WP_030023196.1).
- (R)-2,3-Dihydroxy-3-methylbutanoate + NADP+ <-> (S)-2-Acetolactate + H+ + NADPH in the cytosol. Ketol-acid reductoisomerase (2,3-dihydroxy-3-methylbutanoate) (EC 1.1.1.86), encoded by WP_030018316.1.
- 3-Carboxy-2-hydroxy-4-methylpentanoate + NAD+ -> 3-Carboxy-4-methyl-2-oxopentanoate + H+ + NADH in the cytosol. 3-isopropylmalate dehydrogenase (EC 1.1.1.85), encoded by WP_030018325.1.
- 3-Carboxy-4-methyl-2-oxopentanoate + H+ -> 4-Methyl-2-oxopentanoate + CO2 in the cytosol. 2-Oxo-4-methyl-3-carboxypentanoate decarboxylation (EC 1.1.1.85), spontaneous (no gene).
- 3-Carboxy-2-hydroxy-4-methylpentanoate <-> 2-Isopropylmaleate + H2O in the cytosol. 3-isopropylmalate dehydratase (EC 4.2.1.33), encoded by WP_030018362.1 and WP_030018363.1.
- L-Threonine -> 2-Oxobutanoate + Ammonium in the cytosol. L-threonine deaminase (EC 4.3.1.19), encoded by WP_030022389.1 or WP_078624315.1.

Subsystem: Valine, leucine, and isoleucine metabolism